One subsystem of EMBL GEMs Planktotalea frisia SH6 1, a genome-scale metabolic model of Planktotalea frisia SH6 1: 79 reactions and 4 genes.
The model file names no subsystems; reactions are grouped by the subsystem or pathway that their identifiers have in BiGG, VMH, KEGG or MetaCyc, so a group may be only a fragment of its pathway.

1. 3 hydroxyphenylacetic acid transport via diffusion extracellular to periplasm
   3 Hydroxyphenylacetic acid [extracellular space] <-> 3 Hydroxyphenylacetic acid [periplasm]
   Genes: PFRI_RS16715 [WP_072631845_1]

2. LalaDgluMdap (tripeptide) transport via diffusion (extracellular to periplasm)
   L-alanine-D-glutamate-meso-2,6-diaminoheptanedioate [extracellular space] <-> L-alanine-D-glutamate-meso-2,6-diaminoheptanedioate [periplasm]

3. 5-Dehydro-D-gluconate transport via diffusion (extracellular to periplasm)
   5-Dehydro-D-gluconate [extracellular space] <-> 5-Dehydro-D-gluconate [periplasm]

4. Acetate transport via diffusion (extracellular to periplasm)
   Acetate [extracellular space] <-> Acetate [periplasm]
   Genes: PFRI_RS15880 [WP_072631683_1] or PFRI_RS17905 [WP_072632067_1]

5. Agmatine transport via diffusion (extracellular to periplasm)
   Agmatine [extracellular space] <-> Agmatine [periplasm]

6. GlcNAc-anhMurNAc transport via diffusion (extracellular to periplasm)
   N-Acetyl-D-glucosamine(anhydrous)N-Acetylmuramic acid [extracellular space] <-> N-Acetyl-D-glucosamine(anhydrous)N-Acetylmuramic acid [periplasm]

7. L-aspartate transport via diffusion (extracellular to periplasm)
   L-Aspartate [extracellular space] <-> L-Aspartate [periplasm]

8. Butanesulfonate transport via diffusion (extracellular to periplasm)
   Butanesulfonate [extracellular space] <-> Butanesulfonate [periplasm]
   Genes: PFRI_RS15880 [WP_072631683_1] or PFRI_RS17905 [WP_072632067_1]

9. Butyrate transport via diffusion (extracellular to periplasm)
   Butyrate (n-C4:0) [extracellular space] <-> Butyrate (n-C4:0) [periplasm]
   Genes: PFRI_RS15880 [WP_072631683_1] or PFRI_RS17905 [WP_072632067_1]

10. Calcium (Ca+2) transport via diffusion (extracellular to periplasm), EC 3.6.3.8
   Calcium [extracellular space] <-> Calcium [periplasm]
   Genes: PFRI_RS15880 [WP_072631683_1] or PFRI_RS17905 [WP_072632067_1]

11. Cadmium (Cd+2) transport via diffusion (extracellular to periplasm)
   Cadmium [extracellular space] <-> Cadmium [periplasm]
   Genes: PFRI_RS15880 [WP_072631683_1] or PFRI_RS17905 [WP_072632067_1]

12. L-Cysteinylglycine transport via diffusion (extracellular to periplasm)
   Cys-Gly [extracellular space] <-> Cys-Gly [periplasm]

13. Chloride (Cl-1) transport via diffusion (extracellular to periplasm)
   Chloride [extracellular space] <-> Chloride [periplasm]
   Genes: PFRI_RS15880 [WP_072631683_1] or PFRI_RS17905 [WP_072632067_1]

14. CO2 transport via diffusion (extracellular to periplasm)
   CO2 [extracellular space] <-> CO2 [periplasm]
   Genes: PFRI_RS15880 [WP_072631683_1] or PFRI_RS17905 [WP_072632067_1]

15. Cobalt (Co+2) transport via diffusion (extracellular to periplasm)
   Co2+ [extracellular space] <-> Co2+ [periplasm]
   Genes: PFRI_RS15880 [WP_072631683_1] or PFRI_RS17905 [WP_072632067_1]

16. Copper (Cu+2) transport via diffusion (extracellular to periplasm)
   Cu2+ [extracellular space] <-> Cu2+ [periplasm]
   Genes: PFRI_RS15880 [WP_072631683_1] or PFRI_RS17905 [WP_072632067_1]

17. Copper (Cu+1) transport via diffusion (extracellular to periplasm)
   Cu+ [extracellular space] <-> Cu+ [periplasm]
   Genes: PFRI_RS15880 [WP_072631683_1] or PFRI_RS17905 [WP_072632067_1]

18. D-arabinose transport via diffusion (extracellular to periplasm)
   D Arabinose [extracellular space] <-> D Arabinose [periplasm]
   Genes: PFRI_RS16715 [WP_072631845_1]

19. Decanoate transport via diffusion (extracellular to periplasm)
   Decanoate (n-C10:0) [extracellular space] <-> Decanoate (n-C10:0) [periplasm]

20. Ethanesulfonate transport via diffusion (extracellular to periplasm)
   Ethanesulfonate [extracellular space] <-> Ethanesulfonate [periplasm]
   Genes: PFRI_RS15880 [WP_072631683_1] or PFRI_RS17905 [WP_072632067_1]

21. Ethanol transport via diffusion (extracellular to periplasm)
   Ethanol [extracellular space] <-> Ethanol [periplasm]
   Genes: PFRI_RS15880 [WP_072631683_1] or PFRI_RS17905 [WP_072632067_1]

22. Iron (II) transport via diffusion (extracellular to periplasm)
   Fe2+ [extracellular space] <-> Fe2+ [periplasm]
   Genes: PFRI_RS15880 [WP_072631683_1] or PFRI_RS17905 [WP_072632067_1]

23. Iron (III) transport via diffusion (extracellular to periplasm)
   Fe3+ [extracellular space] <-> Fe3+ [periplasm]
   Genes: PFRI_RS15880 [WP_072631683_1] or PFRI_RS17905 [WP_072632067_1]

24. Formamide transport via diffusion extracellular to periplasm
   Formamide [extracellular space] <-> Formamide [periplasm]

25. Formate transport via diffusion (extracellular to periplasm)
   Formate [extracellular space] <-> Formate [periplasm]
   Genes: PFRI_RS15880 [WP_072631683_1] or PFRI_RS17905 [WP_072632067_1]

26. Glycero-3-phosphocholine transport via diffusion (extracellular to periplasm)
   Sn-Glycero-3-phosphocholine [extracellular space] <-> Sn-Glycero-3-phosphocholine [periplasm]

27. Glycero-3-phospho-1-inositol transport via diffusion (extracellular to periplasm)
   Sn-Glycero-3-phospho-1-inositol [extracellular space] <-> Sn-Glycero-3-phospho-1-inositol [periplasm]

28. Glycerophosphserine transport via diffusion (extracellular to periplasm)
   Glycerophosphoserine [extracellular space] <-> Glycerophosphoserine [periplasm]

29. Beta D-galactose transport via diffusion (extracellular to periplasm)
   Beta D-Galactose [extracellular space] <-> Beta D-Galactose [periplasm]

30. D-galacturonate transport via diffusion (extracellular to periplasm)
   D-Galacturonate [extracellular space] <-> D-Galacturonate [periplasm]
   Genes: PFRI_RS15880 [WP_072631683_1] or PFRI_RS17905 [WP_072632067_1]

31. Glucose transport via diffusion (extracellular to periplasm)
   D-Glucose [extracellular space] <-> D-Glucose [periplasm]

32. D-glucuronat transport via diffusion (extracellular to periplasm)
   D-Glucuronate [extracellular space] <-> D-Glucuronate [periplasm]
   Genes: PFRI_RS15880 [WP_072631683_1] or PFRI_RS17905 [WP_072632067_1]

33. Glycerol-2-phosphate transport via diffusion (extracellular to periplasm)
   Glycerol 2-phosphate [extracellular space] <-> Glycerol 2-phosphate [periplasm]

34. Glycerol transport via diffusion (extracellular to periplasm)
   Glycerol [extracellular space] <-> Glycerol [periplasm]
   Genes: PFRI_RS15880 [WP_072631683_1] or PFRI_RS17905 [WP_072632067_1]

35. Glycine transport via diffusion (extracellular to periplasm)
   Glycine [extracellular space] <-> Glycine [periplasm]

36. H2O transport via diffusion (extracellular to periplasm)
   H2O [extracellular space] <-> H2O [periplasm]
   Genes: pal [WP_072631569_1] or PFRI_RS15880 [WP_072631683_1] or PFRI_RS17905 [WP_072632067_1] (can also be spontaneous)

37. H2s transport via diffusion (extracellular to periplasm)
   Hydrogen sulfide [extracellular space] <-> Hydrogen sulfide [periplasm]

38. Hydrogen transport via diffusion (extracellular to periplasm)
   H2 [extracellular space] <-> H2 [periplasm]
   Genes: PFRI_RS15880 [WP_072631683_1] or PFRI_RS17905 [WP_072632067_1]

39. L-histidine transport via diffusion (extracellular to periplasm)
   L-Histidine [extracellular space] <-> L-Histidine [periplasm]

40. Proton transport via diffusion (extracellular to periplasm)
   H+ [extracellular space] <-> H+ [periplasm]
   Genes: PFRI_RS15880 [WP_072631683_1] or PFRI_RS17905 [WP_072632067_1]

41. Hypoxanthine transport via diffusion (extracellular to periplasm)
   Hypoxanthine [extracellular space] <-> Hypoxanthine [periplasm]
   Genes: PFRI_RS15880 [WP_072631683_1] or PFRI_RS17905 [WP_072632067_1]

42. L-isoleucine transport via diffusion (extracellular to periplasm)
   L-Isoleucine [extracellular space] <-> L-Isoleucine [periplasm]
   Genes: PFRI_RS15880 [WP_072631683_1] or PFRI_RS17905 [WP_072632067_1]

43. Isethionate transport via diffusion (extracellular to periplasm)
   Isethionic acid [extracellular space] <-> Isethionic acid [periplasm]
   Genes: PFRI_RS15880 [WP_072631683_1] or PFRI_RS17905 [WP_072632067_1]

44. Potassium transport via diffusion (extracellular to periplasm)
   Potassium [extracellular space] <-> Potassium [periplasm]
   Genes: PFRI_RS15880 [WP_072631683_1] or PFRI_RS17905 [WP_072632067_1]

45. L-leucine transport via diffusion (extracellular to periplasm)
   L-Leucine [extracellular space] <-> L-Leucine [periplasm]
   Genes: PFRI_RS15880 [WP_072631683_1] or PFRI_RS17905 [WP_072632067_1]

46. L-lysine transport via diffusion (extracellular to periplasm)
   L-Lysine [extracellular space] <-> L-Lysine [periplasm]
   Genes: PFRI_RS15880 [WP_072631683_1] or PFRI_RS17905 [WP_072632067_1]

47. Methanol transport via diffusion (extracellular to periplasm)
   Methanol [extracellular space] <-> Methanol [periplasm]
   Genes: PFRI_RS15880 [WP_072631683_1] or PFRI_RS17905 [WP_072632067_1]

48. L-methionine transport via diffusion (extracellular to periplasm)
   L-Methionine [extracellular space] <-> L-Methionine [periplasm]

49. Magnesium (Mg+2) transport via diffusion (extracellular to periplasm)
   Magnesium [extracellular space] <-> Magnesium [periplasm]
   Genes: PFRI_RS15880 [WP_072631683_1] or PFRI_RS17905 [WP_072632067_1]

50. Manganese (Mn+2) transport via diffusion (extracellular to periplasm)
   Mn2+ [extracellular space] <-> Mn2+ [periplasm]
   Genes: PFRI_RS15880 [WP_072631683_1] or PFRI_RS17905 [WP_072632067_1]

51. Molybdate transport via diffusion (extracellular to periplasm)
   Molybdate [extracellular space] <-> Molybdate [periplasm]
   Genes: PFRI_RS15880 [WP_072631683_1] or PFRI_RS17905 [WP_072632067_1]

52. Methanesulfonate transport via diffusion (extracellular to periplasm)
   Methanesulfonate [extracellular space] <-> Methanesulfonate [periplasm]
   Genes: PFRI_RS15880 [WP_072631683_1] or PFRI_RS17905 [WP_072632067_1]

53. Sodium transport via diffusion (extracellular to periplasm)
   Sodium [extracellular space] <-> Sodium [periplasm]
   Genes: PFRI_RS15880 [WP_072631683_1] or PFRI_RS17905 [WP_072632067_1]

54. Ammonia transport via diffusion (extracellular to periplasm)
   Ammonium [extracellular space] <-> Ammonium [periplasm]
   Genes: PFRI_RS15880 [WP_072631683_1] or PFRI_RS17905 [WP_072632067_1] (can also be spontaneous)

55. Nickel transport via diffusion (extracellular to periplasm)
   Nickel [extracellular space] <-> Nickel [periplasm]
   Genes: PFRI_RS15880 [WP_072631683_1] or PFRI_RS17905 [WP_072632067_1]

56. Nitrite transport via diffusion (extracellular to periplasm)
   Nitrite [extracellular space] <-> Nitrite [periplasm]
   Genes: PFRI_RS15880 [WP_072631683_1] or PFRI_RS17905 [WP_072632067_1]

57. Nitrate transport via diffusion (extracellular to periplasm)
   Nitrate [extracellular space] <-> Nitrate [periplasm]
   Genes: PFRI_RS15880 [WP_072631683_1] or PFRI_RS17905 [WP_072632067_1]

58. Octanoate transport via diffusion (extracellular to periplasm)
   Octanoate (n-C8:0) [extracellular space] <-> Octanoate (n-C8:0) [periplasm]

59. Ornithine transport via diffusion (extracellular to periplasm)
   Ornithine [extracellular space] <-> Ornithine [periplasm]

60. Phenethylacetaldehyde transport via diffusion (extracellular to periplasm)
   Phenylacetaldehyde [extracellular space] <-> Phenylacetaldehyde [periplasm]

61. Phosphate transport via diffusion (extracellular to periplasm)
   Phosphate [extracellular space] <-> Phosphate [periplasm]
   Genes: PFRI_RS15880 [WP_072631683_1] or PFRI_RS17905 [WP_072632067_1]

62. Pantothenate transport via diffusion (extracellular to periplasm)
   (R)-Pantothenate [extracellular space] <-> (R)-Pantothenate [periplasm]

63. Propionate transport via diffusion
   Propionate (n-C3:0) [extracellular space] <-> Propionate (n-C3:0) [periplasm]
   Genes: PFRI_RS15880 [WP_072631683_1] or PFRI_RS17905 [WP_072632067_1]

64. L-Prolinylglycine transport via diffusion (extracellular to periplasm)
   L-Prolinylglycine [extracellular space] <-> L-Prolinylglycine [periplasm]

65. L-proline transport via diffusion (extracellular to periplasm)
   L-Proline [extracellular space] <-> L-Proline [periplasm]

66. Pyruvate transport via diffusion (extracellular to periplasm)
   Pyruvate [extracellular space] <-> Pyruvate [periplasm]
   Genes: PFRI_RS15880 [WP_072631683_1] or PFRI_RS17905 [WP_072632067_1]

67. Ribose transport via diffusion (extracellular to periplasm)
   D-Ribose [extracellular space] <-> D-Ribose [periplasm]

68. L-serine transport via diffusion (extracellular to periplasm)
   L-Serine [extracellular space] <-> L-Serine [periplasm]

69. Sulfite transport via diffusion (extracellular to periplasm)
   Sulfite [extracellular space] <-> Sulfite [periplasm]
   Genes: PFRI_RS15880 [WP_072631683_1] or PFRI_RS17905 [WP_072632067_1]

70. Sulfate transport via diffusion (extracellular to periplasm)
   Sulfate [extracellular space] <-> Sulfate [periplasm]
   Genes: PFRI_RS15880 [WP_072631683_1] or PFRI_RS17905 [WP_072632067_1]

71. Spermidine transport via diffusion (extracellular to periplasm)
   Spermidine [extracellular space] <-> Spermidine [periplasm]

72. Sucrose transport transport via diffusion (extracellular to periplasm)
   Sucrose [extracellular space] <-> Sucrose [periplasm]

73. Sulfoaceate transport via diffusion (extracellular to periplasm)
   Sulfoacetate [extracellular space] <-> Sulfoacetate [periplasm]
   Genes: PFRI_RS15880 [WP_072631683_1] or PFRI_RS17905 [WP_072632067_1]

74. Taurine transport via diffusion (extracellular to periplasm)
   Taurine [extracellular space] <-> Taurine [periplasm]
   Genes: PFRI_RS15880 [WP_072631683_1] or PFRI_RS17905 [WP_072632067_1]

75. Thiosulfate transport via diffusion (extracellular to periplasm)
   Thiosulfate [extracellular space] <-> Thiosulfate [periplasm]
   Genes: PFRI_RS15880 [WP_072631683_1] or PFRI_RS17905 [WP_072632067_1]

76. Urea transport via diffusion (extracellular to periplasm)
   Urea [extracellular space] <-> Urea [periplasm]

77. L-valine transport via diffusion (extracellular to periplasm)
   L-Valine [extracellular space] <-> L-Valine [periplasm]
   Genes: PFRI_RS15880 [WP_072631683_1] or PFRI_RS17905 [WP_072632067_1]

78. L-xylulose transport via diffusion (extracellular to periplasm)
   L-Xylulose [extracellular space] <-> L-Xylulose [periplasm]

79. Zinc (Zn+2) transport via diffusion (extracellular to periplasm)
   Zinc [extracellular space] <-> Zinc [periplasm]
   Genes: PFRI_RS15880 [WP_072631683_1] or PFRI_RS17905 [WP_072632067_1]

Genes: PFRI_RS16715, PFRI_RS15880, PFRI_RS17905, pal

Subsystem: Transport, Outer Membrane Porin